A KEGG organism pathway
Organism: Dialister pneumosintes (Prokaryotes > Bacteria > other Bacillota > Dialister)
Derived from the reference map by orthology, which does not show that the pathway is active here.

## Genes
  BCB69_00285: DNA-directed RNA polymerase subunit beta [K03043; EC 2.7.7.6]
  BCB69_00290: DNA-directed RNA polymerase subunit beta' [K03046; EC 2.7.7.6]
  BCB69_00955: DNA-directed RNA polymerase subunit alpha [K03040; EC 2.7.7.6]
  BCB69_02480: DNA-directed RNA polymerase subunit omega [K03060; EC 2.7.7.6]

This pathway is RNA polymerase - Dialister pneumosintes.
KEGG pathway dpn03020
Class: Genetic Information Processing > Transcription
